Pathway: Phosphotransferase system (PTS) - Saccharomonospora xinjiangensis
KEGG pathway sacc02060
Organism: Saccharomonospora xinjiangensis (Prokaryotes > Bacteria > Actinomycetota > Saccharomonospora)
Derived from the reference map by orthology, which does not show that the pathway is active here.
Class: Environmental Information Processing > Membrane transport

The phosphoenolpyruvate (PEP)-dependent phosphotransferase system (PTS) is a major mechanism used by bacteria for uptake of carbohydrates, particularly hexoses, hexitols, and disaccharides, where the source of energy is from PEP. The PTS consists of two general components, enzyme I (EI) and histidine phosphocarrier protein (HPr), and of membrane-bound sugar specific permeases (enzymes II). Each enzyme II (EII) complex consists of one or two hydrophobic integral membrane domains (domains C and D) and two hydrophilic domains (domains A and B). EII complexes may exist as distinct proteins or as a single multidomain protein. The PTS catalyzes the uptake of carbohydrates and their conversion into their respective phosphoesters during transport. There are four successive phosphoryl transfers in the PTS. Initial autophosphorylation of EI, using PEP as a substrate, is followed by transfer of the phosphoryl group from EI to HPr. EIIA catalyzes the self-phosphoryl transfer from HPr after which the phosphoryl group is transferred to histidine or cysteine residues of EIIB. The sugar is transported through the membrane-bound EIIC and is phosphorylated by the appropriate sugar-specific EIIB.

[Interactions and regulation (reference wiring, genes placed by orthology)]
* ptsI activates ptsH by phosphorylation.
* ptsH activates ptsG3 and ptsG1 by phosphorylation.
* ptsG3 is linked to D-Glucose 6-phosphate (relation type not given).
* ptsG1 is linked to N-Acetyl-D-glucosamine 6-phosphate (relation type not given).
* ptsG3 is linked to Maltose 6'-phosphate/D-Glucose 6-phosphate (relation type not given).
* ptsG3 is linked to Arbutin 6-phosphate/Salicin 6-phosphate/6-Phospho-beta-D-glucosyl-(1,4)-D-glucose (relation type not given).
* ptsG3 is linked to N-Acetylmuramic acid 6-phosphate (relation type not given).
* ptsG3 is linked to alpha,alpha'-Trehalose 6-phosphate (relation type not given).
* D-Glucose is linked to ptsG3 (relation type not given).
* N-Acetyl-D-glucosamine is linked to ptsG1 (relation type not given).
* Maltose/D-Glucose is linked to ptsG3 (relation type not given).
* Arbutin/Salicin/Cellobiose is linked to ptsG3 (relation type not given).
* alpha,alpha-Trehalose is linked to ptsG3 (relation type not given).
* N-Acetylmuramate is linked to ptsG3 (relation type not given).

[Genes]
* ptsI (EYD13_21885): Phosphoenolpyruvate-protein phosphotransferase [K08483; EC 2.7.3.9]
* ptsH (EYD13_08740): Phosphocarrier protein HPr [K02784]
* ptsG3 (EYD13_08755): PTS system glucose-specific EIICBA component [K02777; EC 2.7.1.-]
* ptsG1 (EYD13_08745): PTS system glucose-specific EIICB component [K02804; EC 2.7.1.193]
